Carbohydrate-active enzymes of one genome, by CAZy family (locus or protein name [GenBank protein]).
Glycoside Hydrolases (GH) in 27 proteins; GlycosylTransferases (GT) in 21 proteins; Polysaccharide Lyases (PL) in 1 proteins; Carbohydrate Esterases (CE) in 3 proteins; Auxiliary Activitys (AA) in 1 proteins; Carbohydrate-Binding Modules (CBM) in 10 proteins

GH1 (1): AB8618_02910 [XPH52393.1]
GH3 (2): AB8618_17770 [XPH53954.1]; AB8618_02920 [XPH52394.1]
GH13 (6): AB8618_18725 (GtfA) [XPH53553.1]; AB8618_06555 [XPH53037.1]; AB8618_06570 [XPH53040.1]; AB8618_19610 [XPH53711.1]; AB8618_12980 [XPH51272.1]; AB8618_06585 [XPH53043.1]
GH15 (1): AB8618_06580 [XPH53042.1]
GH16 (1): AB8618_18775 [XPH53563.1]
GH18+CBM5+CBM5 (1): AB8618_18675 [XPH53543.1]
GH20 (1): AB8618_18110 [XPH53436.1]
GH23 (3): AB8618_15770 [XPH51770.1]; AB8618_12510 [XPH51187.1]; AB8618_03180 (MltF) [XPH52439.1]
GH23+CBM50+CBM50 (1): AB8618_15615 [XPH51744.1]
GH73 (1): AB8618_11690 (FlgJ) [XPH51036.1]
GH77 (1): AB8618_16595 (MalQ) [XPH53747.1]
GH97 (1): AB8618_14765 [XPH51590.1]
GH103 (1): AB8618_17075 [XPH53832.1]
GH109 (1): AB8618_04900 [XPH52761.1]
GH171 (1): AB8618_12915 [XPH51263.1]
GHnc (2): AB8618_04425 [XPH52672.1]; AB8618_10635 [XPH50853.1]
GT2 (2): AB8618_01665 [XPH53351.1]; AB8618_05445 [XPH52840.1]
GT4 (3): AB8618_06045 [XPH52942.1]; AB8618_06000 [XPH52933.1]; AB8618_01660 [XPH52171.1]
GT5 (1): AB8618_16620 [XPH53751.1]
GT9 (1): AB8618_03240 [XPH52450.1]
GT19 (1): AB8618_10605 (LpxB) [XPH50847.1]
GT25 (1): AB8618_01110 (fragment) [XPH52077.1]
GT26 (3): AB8618_01655 (fragment) [XPH53350.1]; AB8618_06055 [XPH52944.1]; AB8618_01650 (fragment) [XPH52170.1]
GT28 (1): AB8618_02040 (MurG) [XPH52236.1]
GT35 (1): AB8618_16610 [XPH53749.1]
GT51 (2): AB8618_03550 (MrcB) [XPH53359.1]; AB8618_00885 [XPH52041.1]
GT81 (1): AB8618_19605 [XPH53710.1]
GT119 (1): AB8618_10360 (RodA) [XPH50804.1]
GT120 (1): AB8618_01680 (fragment) [XPH52174.1]
GTnc (2): AB8618_11595 (PseG) [XPH51017.1]; AB8618_18840 [XPH53575.1]
PLnc (1): AB8618_05695 (fragment) [XPH52875.1]
CE4 (1): AB8618_19560 [XPH53702.1]
CE9 (1): AB8618_18125 (NagA) [XPH53439.1]
CE11 (1): AB8618_02070 (LpxC) [XPH52241.1]
AA10+CBM5 (1): AB8618_18670 [XPH53542.1]
CBM5+GH18+CBM5 (1): AB8618_18665 [XPH53541.1]
CBM9 (1): AB8618_00300 [XPH51937.1]
CBM48+GH13 (1): AB8618_16600 (GlgB) [XPH53748.1]
CBM50 (3): AB8618_12140 [XPH51117.1]; AB8618_15700 [XPH51756.1]; AB8618_14210 [XPH51497.1]
CBM73 (1): AB8618_15320 [XPH51690.1]

The entry described above is Pseudoalteromonas sp. RW-H-Ap-1.